Nicotinate and nicotinamide metabolism in unclassified Clostridiales 2 (metagenomic species pangenome msp_1288)
Subsystem of Gut microbiome atlas model msp_1288, a genome-scale metabolic model of unclassified Clostridiales 2 (metagenomic species pangenome msp_1288). It holds 14 reactions.
The model file names no subsystems; reactions are grouped by the subsystem or pathway that their identifiers have in BiGG, VMH, KEGG or MetaCyc, so a group may be only a fragment of its pathway.

1. NAD+ phosphohydrolase (rxn00076), EC 3.6.1.22, 3.6.1.9
   H2O + NAD -> AMP + Nicotinamide ribonucleotide  (cytosol)

2. ATP:nicotinamide-nucleotide adenylyltransferase (rxn00105), EC 2.7.7.1, 2.7.7.18
   ATP + Nicotinamide ribonucleotide <-> NAD + PPi  (cytosol)

3. Nicotinamide-D-ribonucleotide amidohydrolase (rxn01669), EC 3.5.1.42
   H2O + Nicotinamide ribonucleotide -> NH3 + Nicotinate ribonucleotide  (cytosol)

4. Nicotinate D-ribonucleotide:pyrophosphate phosphoribosyltransferase (rxn01265), EC 2.4.2.11
   PPi + Nicotinate ribonucleotide <-> H+ + PRPP + Niacin  (cytosol)

5. Nicotinate D-ribonucleoside:orthophosphate ribosyltransferase (rxn01647), EC 2.4.2.1
   Phosphate + Nicotinate D-ribonucleoside <-> Niacin + Ribose 1-phosphate  (cytosol)

6. N-Ribosylnicotinamide:orthophosphate ribosyltransferase (rxn01646), EC 2.4.2.1
   Phosphate + N-Ribosylnicotinamide <-> Nicotinamide + Ribose 1-phosphate  (cytosol)

7. ATP:nicotinamide-nucleotide adenylyltransferase (rxn02155), EC 2.7.7.1, 2.7.7.18
   ATP + Nicotinate ribonucleotide <-> PPi + Deamido-NAD  (cytosol)

8. Deamino-NAD+:ammonia ligase (AMP-forming) (rxn00138), EC 6.3.1.5
   ATP + NH3 + Deamido-NAD -> NAD + PPi + AMP  (cytosol)

9. Deamido-NAD+:L-glutamine amido-ligase (AMP-forming) (rxn00190), EC 6.3.5.1
   H2O + ATP + L-Glutamine + Deamido-NAD -> NAD + PPi + AMP + L-Glutamate  (cytosol)

10. Deamino-NAD+ nucleotidohydrolase (rxn02154), EC 3.6.1.9, 3.6.1.22
   H2O + Deamido-NAD -> AMP + Nicotinate ribonucleotide  (cytosol)

11. Nicotinate D-ribonucleotide phosphohydrolase (rxn02400), EC 3.1.3.5
   H2O + Nicotinate ribonucleotide -> Phosphate + H+ + Nicotinate D-ribonucleoside  (cytosol)

12. Nicotinamide ribonucleotide phosphohydrolase (rxn01670), EC 3.1.3.5
   H2O + Nicotinamide ribonucleotide -> Phosphate + H+ + N-Ribosylnicotinamide  (cytosol)

13. L-aspartate:NADP+ oxidoreductase (deaminating) (rxn05117), EC 1.4.1.21
   NADP + L-Aspartate -> NADPH + 2 H+ + Iminoaspartate  (cytosol)

14. L-aspartate:NAD+ oxidoreductase (deaminating) (rxn05119), EC 1.4.1.21
   NAD + L-Aspartate -> NADH + 2 H+ + Iminoaspartate  (cytosol)